L-phenylalanine degradation in Acrocarpospora pleiomorpha

Class: Amino-acid degradation. Proteins placed by automatic annotation (unreviewed entries).

Other members. Genes: Aple_010260 (A0A5M3XEX1), Aple_041240 (A0A5M3XS43), Aple_072840 (A0A5M3XT33), Aple_075790 (A0A5M3XUV3)
